# Tyrosine metabolism - Callithrix jacchus (white-tufted-ear marmoset)
KEGG pathway cjc00350
Organism: Callithrix jacchus (white-tufted-ear marmoset) (Eukaryotes > Animals > Mammals > Primates)
Genes are placed on KEGG's reference pathway by orthology. The organism may not use every step.
Class: Metabolism > Amino acid metabolism

Tyrosine degradation, tyrosine => homogentisate (module M00044, complete in this genome):
Step 1: L-Tyrosine => 3-(4-Hydroxyphenyl)pyruvate. L-Tyrosine + 2-Oxoglutarate <=> 3-(4-Hydroxyphenyl)pyruvate + L-Glutamate (R00734, EC 2.6.1.1, 2.6.1.5). Catalysed by tyrosine aminotransferase: TAT (100410667); aspartate aminotransferase, cytoplasmic: GOT1L1 (100386102), GOT1 (100409421); aspartate aminotransferase, mitochondrial: GOT2 (100387939). Alternatively: L-Tyrosine + H2O + Oxygen <=> 3-(4-Hydroxyphenyl)pyruvate + Ammonia + Hydrogen peroxide (R00729, EC 1.4.3.2). Catalysed by L-amino-acid oxidase: IL4I1 (100393511).
Step 2: 3-(4-Hydroxyphenyl)pyruvate => Homogentisate. 3-(4-Hydroxyphenyl)pyruvate + Oxygen <=> Homogentisate + CO2 (R02521, EC 1.13.11.27). Catalysed by 4-hydroxyphenylpyruvate dioxygenase: HPD (100398975).
Step 3: Homogentisate => 4-Maleylacetoacetate. Homogentisate + Oxygen <=> 4-Maleylacetoacetate (R02519, EC 1.13.11.5). Catalysed by homogentisate 1,2-dioxygenase: HGD (100385530).
Step 4: 4-Maleylacetoacetate <=> 4-Fumarylacetoacetate (R03181, EC 5.2.1.2). Catalysed by maleylacetoacetate isomerase: GSTZ1 (100401282).
Step 5: 4-Fumarylacetoacetate => Acetoacetate + Fumarate. Acetoacetate + Fumarate <=> 4-Fumarylacetoacetate + H2O (R01364, EC 3.7.1.2). Catalysed by fumarylacetoacetase: FAH (100408895).

Catecholamine biosynthesis, tyrosine => dopamine => noradrenaline => adrenaline (module M00042, complete in this genome):
Step 1: L-Tyrosine => 3,4-Dihydroxy-L-phenylalanine. L-Tyrosine + Oxygen <=> 3,4-Dihydroxy-L-phenylalanine + H2O (R00731, EC 1.14.18.1). Catalysed by tyrosinase: TYR (100399713). Alternatively: Tetrahydrobiopterin + L-Tyrosine + Oxygen <=> 3,4-Dihydroxy-L-phenylalanine + Dihydrobiopterin + H2O (R01815, EC 1.14.16.2). Catalysed by tyrosine 3-monooxygenase: TH (100393454).
Step 2: 3,4-Dihydroxy-L-phenylalanine => Dopamine. 3,4-Dihydroxy-L-phenylalanine <=> Dopamine + CO2 (R02080, EC 4.1.1.28). Catalysed by aromatic-L-amino-acid/L-tryptophan decarboxylase: DDC (100402255).
Step 3: Dopamine => L-Noradrenaline. Dopamine + 2 Ascorbate + Oxygen <=> L-Noradrenaline + 2 Monodehydroascorbate + H2O (R02535, EC 1.14.17.1). Catalysed by dopamine beta-monooxygenase: DBH (100406041).
Step 4: L-Noradrenaline => L-Adrenaline. S-Adenosyl-L-methionine + L-Noradrenaline <=> S-Adenosyl-L-homocysteine + L-Adrenaline (R02533, EC 2.1.1.28). Catalysed by phenylethanolamine N-methyltransferase: PNMT (100405480).

Thyroid hormone biosynthesis, tyrosine => triiodothyronine/thyroxine (module M00043, complete in this genome):
Step 1: L-Tyrosine => 3-Iodo-L-tyrosine. Hydroiodic acid + 3-Iodo-L-tyrosine <=> Iodine + L-Tyrosine (R03539, EC 1.11.1.8). Catalysed by thyroid peroxidase: TPO (100386952).
Step 2: 3-Iodo-L-tyrosine => 3,5-Diiodo-L-tyrosine. Hydroiodic acid + 3,5-Diiodo-L-tyrosine <=> 3-Iodo-L-tyrosine + Iodine (R03973, EC 1.11.1.8). Catalysed by thyroid peroxidase: TPO.
Step 3: 3,5-Diiodo-L-tyrosine => Triiodothyronine. 3-Iodo-L-tyrosine + 3,5-Diiodo-L-tyrosine + Hydrogen peroxide <=> Triiodothyronine + Dehydroalanine + 2 H2O (R03953, EC 1.11.1.8). Catalysed by thyroid peroxidase: TPO.
Step 4: From the product of step 2: 3,5-Diiodo-L-tyrosine => Thyroxine. 2 3,5-Diiodo-L-tyrosine + Hydrogen peroxide <=> Thyroxine + Dehydroalanine + 2 H2O (R03208, EC 1.11.1.8). Catalysed by thyroid peroxidase: TPO.

Further reactions:
3,4-Dihydroxyphenylacetaldehyde => 3,4-Dihydroxyphenylacetate. 3,4-Dihydroxyphenylacetaldehyde + NAD+ + H2O <=> 3,4-Dihydroxyphenylacetate + NADH + H+ (R03300, EC 1.2.1.5). Catalysed by aldehyde dehydrogenase (NAD(P)+): ALDH3A1 (100385438), ALDH3B1 (100405175), 118142865, 118145542.
3,4-Dihydroxyphenylacetate => Homovanillate. S-Adenosyl-L-methionine + 3,4-Dihydroxyphenylacetate <=> S-Adenosyl-L-homocysteine + Homovanillate (R03304, EC 2.1.1.6). Catalysed by catechol O-methyltransferase: LRTOMT (100397546), COMT (100412305).
3,4-Dihydroxyphenylacetaldehyde => 3,4-Dihydroxyphenylacetate. 3,4-Dihydroxyphenylacetaldehyde + NADP+ + H2O <=> 3,4-Dihydroxyphenylacetate + NADPH + H+ (R03302, EC 1.2.1.5). Catalysed by aldehyde dehydrogenase (NAD(P)+): ALDH3A1, ALDH3B1, 118142865, 118145542.
L-Dopachrome <=> 5,6-Dihydroxyindole-2-carboxylate (R03673, EC 5.3.3.12). Catalysed by dopachrome tautomerase: DCT (100389709).
5,6-Dihydroxyindole-2-carboxylate => 5,6-Indolequinone-2-carboxylic acid. 2 5,6-Dihydroxyindole-2-carboxylate + Oxygen <=> 2 5,6-Indolequinone-2-carboxylic acid + 2 H2O (R08965, EC 1.14.18.-). Catalysed by tyrosinase-related protein 1: TYRP1 (100396341).
5,6-Dihydroxyindole => Indole-5,6-quinone. 2 5,6-Dihydroxyindole + Oxygen <=> 2 Indole-5,6-quinone + 2 H2O (R04884, EC 1.14.18.1). Catalysed by tyrosinase: TYR.
L-Tyrosine => Tyramine. L-Tyrosine <=> Tyramine + CO2 (R00736, EC 4.1.1.28). Catalysed by aromatic-L-amino-acid/L-tryptophan decarboxylase: DDC.
Tyramine => 4-Hydroxyphenylacetaldehyde. Tyramine + H2O + Oxygen <=> 4-Hydroxyphenylacetaldehyde + Ammonia + Hydrogen peroxide (R02382, EC 1.4.3.21, 1.4.3.4). Catalysed by monoamine oxidase: MAOB (100403544), MAOA (100407187); primary-amine oxidase: AOC2 (100392303), LOC100392670 (100392670), AOC3 (100413669).
4-Hydroxyphenylacetaldehyde <=> 4-Hydroxyphenylacetate. 4-Hydroxyphenylacetaldehyde + NAD+ + H2O <=> 4-Hydroxyphenylacetate + NADH + H+ (R02695, EC 1.2.1.5). Catalysed by aldehyde dehydrogenase (NAD(P)+): ALDH3A1, ALDH3B1, 118142865, 118145542.
3-Fumarylpyruvate => Pyruvate + Fumarate. 3-Fumarylpyruvate + H2O <=> Fumarate + Pyruvate (R01085, EC 3.7.1.5). Catalysed by acylpyruvate hydrolase: FAHD1 (100415399).
Gentisate aldehyde => 2,5-Dihydroxybenzoate. 2,5-Dihydroxybenzoate + Hydrogen peroxide <=> Gentisate aldehyde + Oxygen + H2O (R02657, EC 1.2.3.1). Catalysed by aldehyde oxidase: AOX1 (100393665), AOX2 (100394388).
4-Hydroxyphenylacetaldehyde <=> 4-Hydroxyphenylacetate. 4-Hydroxyphenylacetaldehyde + NADP+ + H2O <=> 4-Hydroxyphenylacetate + NADPH + H+ (R02697, EC 1.2.1.5). Catalysed by aldehyde dehydrogenase (NAD(P)+): ALDH3A1, ALDH3B1, 118142865, 118145542.
L-Tyrosine => Dopaquinone. 3,4-Dihydroxy-L-phenylalanine + L-Tyrosine + Oxygen <=> Dopaquinone + 3,4-Dihydroxy-L-phenylalanine + H2O (R02078, EC 1.14.18.1). Catalysed by tyrosinase: TYR.
3-(4-Hydroxyphenyl)pyruvate <=> 2-Hydroxy-3-(4-hydroxyphenyl)propenoate (R03342, EC 5.3.2.1). Catalysed by phenylpyruvate tautomerase: MIF (100392923).
Dopamine => 3,4-Dihydroxyphenylacetaldehyde. Dopamine + H2O + Oxygen <=> 3,4-Dihydroxyphenylacetaldehyde + Ammonia + Hydrogen peroxide (R04300, EC 1.4.3.21, 1.4.3.4). Catalysed by monoamine oxidase: MAOB, MAOA; primary-amine oxidase: AOC2, LOC100392670, AOC3.
Dopamine => 3-Methoxytyramine. S-Adenosyl-L-methionine + Dopamine <=> S-Adenosyl-L-homocysteine + 3-Methoxytyramine (R04301, EC 2.1.1.6). Catalysed by catechol O-methyltransferase: LRTOMT, COMT.
3-Methoxytyramine => 3-Methoxy-4-hydroxyphenylacetaldehyde. 3-Methoxytyramine + H2O + Oxygen <=> 3-Methoxy-4-hydroxyphenylacetaldehyde + Hydrogen peroxide + Ammonia (R04890, EC 1.4.3.4). Catalysed by monoamine oxidase: MAOB, MAOA.
3-Methoxy-4-hydroxyphenylacetaldehyde => Homovanillate. 3-Methoxy-4-hydroxyphenylacetaldehyde + NAD+ + H2O <=> Homovanillate + NADH + H+ (R04888, EC 1.2.1.5). Catalysed by aldehyde dehydrogenase (NAD(P)+): ALDH3A1, ALDH3B1, 118142865, 118145542.
3-Methoxy-4-hydroxyphenylacetaldehyde => Homovanillate. 3-Methoxy-4-hydroxyphenylacetaldehyde + NADP+ + H2O <=> Homovanillate + NADPH + H+ (R04889, EC 1.2.1.5). Catalysed by aldehyde dehydrogenase (NAD(P)+): ALDH3A1, ALDH3B1, 118142865, 118145542.
L-Noradrenaline => 3,4-Dihydroxymandelaldehyde. L-Noradrenaline + H2O + Oxygen <=> 3,4-Dihydroxymandelaldehyde + Ammonia + Hydrogen peroxide (R02532, EC 1.4.3.4). Catalysed by monoamine oxidase: MAOB, MAOA.
3,4-Dihydroxymandelaldehyde <=> 3,4-Dihydroxymandelate. 3,4-Dihydroxymandelaldehyde + NAD+ + H2O <=> 3,4-Dihydroxymandelate + NADH + H+ (R04882, EC 1.2.1.5). Catalysed by aldehyde dehydrogenase (NAD(P)+): ALDH3A1, ALDH3B1, 118142865, 118145542.
3,4-Dihydroxymandelate <=> 3-Methoxy-4-hydroxymandelate. S-Adenosyl-L-methionine + 3,4-Dihydroxymandelate <=> S-Adenosyl-L-homocysteine + 3-Methoxy-4-hydroxymandelate (R04887, EC 2.1.1.6). Catalysed by catechol O-methyltransferase: LRTOMT, COMT.
3,4-Dihydroxymandelaldehyde <=> 3,4-Dihydroxymandelate. 3,4-Dihydroxymandelaldehyde + NADP+ + H2O <=> 3,4-Dihydroxymandelate + NADPH + H+ (R04883, EC 1.2.1.5). Catalysed by aldehyde dehydrogenase (NAD(P)+): ALDH3A1, ALDH3B1, 118142865, 118145542.
L-Noradrenaline => L-Normetanephrine. S-Adenosyl-L-methionine + L-Noradrenaline <=> S-Adenosyl-L-homocysteine + L-Normetanephrine (R02534, EC 2.1.1.6). Catalysed by catechol O-methyltransferase: LRTOMT, COMT.
L-Normetanephrine => 3-Methoxy-4-hydroxyphenylglycolaldehyde. L-Normetanephrine + H2O + Oxygen <=> 3-Methoxy-4-hydroxyphenylglycolaldehyde + Ammonia + Hydrogen peroxide (R04893, EC 1.4.3.4). Catalysed by monoamine oxidase: MAOB, MAOA.
3-Methoxy-4-hydroxyphenylglycolaldehyde => 3-Methoxy-4-hydroxymandelate. 3-Methoxy-4-hydroxyphenylglycolaldehyde + NAD+ + H2O <=> 3-Methoxy-4-hydroxymandelate + NADH + H+ (R04891, EC 1.2.1.5). Catalysed by aldehyde dehydrogenase (NAD(P)+): ALDH3A1, ALDH3B1, 118142865, 118145542.
3-Methoxy-4-hydroxyphenylglycolaldehyde => 3-Methoxy-4-hydroxymandelate. 3-Methoxy-4-hydroxyphenylglycolaldehyde + NADP+ + H2O <=> 3-Methoxy-4-hydroxymandelate + NADPH + H+ (R04892, EC 1.2.1.5). Catalysed by aldehyde dehydrogenase (NAD(P)+): ALDH3A1, ALDH3B1, 118142865, 118145542.
L-Adrenaline => 3,4-Dihydroxymandelaldehyde. L-Adrenaline + H2O + Oxygen <=> 3,4-Dihydroxymandelaldehyde + Methylamine + Hydrogen peroxide (R02919, EC 1.4.3.4). Catalysed by monoamine oxidase: MAOB, MAOA.
L-Adrenaline => L-Metanephrine. S-Adenosyl-L-methionine + L-Adrenaline <=> S-Adenosyl-L-homocysteine + L-Metanephrine (R02920, EC 2.1.1.6). Catalysed by catechol O-methyltransferase: LRTOMT, COMT.
L-Metanephrine => 3-Methoxy-4-hydroxyphenylglycolaldehyde. L-Metanephrine + H2O + Oxygen <=> 3-Methoxy-4-hydroxyphenylglycolaldehyde + Hydrogen peroxide + Methylamine (R04894, EC 1.4.3.4). Catalysed by monoamine oxidase: MAOB, MAOA.
3,4-Dihydroxyphenylethyleneglycol <=> 3,4-Dihydroxymandelaldehyde. 3,4-Dihydroxyphenylethyleneglycol + NAD+ <=> 3,4-Dihydroxymandelaldehyde + NADH + H+ (R04880, EC 1.1.1.1). Catalysed by S-(hydroxymethyl)glutathione dehydrogenase / alcohol dehydrogenase: ADH5 (100395052), 100411335; alcohol dehydrogenase 1/7: ADH7 (100389979), ADH1C (100390830), ADH1A (100391782), ADH1B (100410778), 100411741; alcohol dehydrogenase 4: ADH4 (100394688).
3,4-Dihydroxyphenylethyleneglycol => 3-Methoxy-4-hydroxyphenylethyleneglycol. S-Adenosyl-L-methionine + 3,4-Dihydroxyphenylethyleneglycol <=> S-Adenosyl-L-homocysteine + 3-Methoxy-4-hydroxyphenylethyleneglycol (R04881, EC 2.1.1.6). Catalysed by catechol O-methyltransferase: LRTOMT, COMT.

Modules complete in this genome:
Thyroid hormone biosynthesis, tyrosine => triiodothyronine/thyroxine (M00043)
Catecholamine biosynthesis, tyrosine => dopamine => noradrenaline => adrenaline (M00042)
Tyrosine degradation, tyrosine => homogentisate (M00044)
